Organism: Phytomonospora endophytica. Proteins placed by automatic annotation (unreviewed entries).

Sub-pathway: phenylpyruvate from prephenate
Step 1 of 1: prephenate dehydratase (EC 4.2.1.51). Genes: pheA (HNR73_006153, A0A841G299)
  prephenate + H(+) = 3-phenylpyruvate + CO2 + H2O [RHEA:21648]

Pathway: L-phenylalanine biosynthesis (amino-acid biosynthesis) in Phytomonospora endophytica.
